Pathway: Fructose and mannose metabolism - Halorubrum sp. PV6
KEGG pathway halp00051
Organism: Halorubrum sp. PV6 (Prokaryotes > Archaea > Methanobacteriota > Halorubrum)
Projected from a reference pathway through KEGG orthologs, so not all of it need apply to this organism.
Class: Metabolism > Carbohydrate metabolism

Reactions
* D-Mannose 6-phosphate <=> D-Mannose 1-phosphate (R01818, EC 5.4.2.8). Catalysed by phosphomannomutase / phosphoglucomutase: glmM (DOS48_11345).
* D-Fructose => D-Fructose 6-phosphate. ATP + D-Fructose <=> ADP + D-Fructose 6-phosphate (R00760, EC 2.7.1.4). Catalysed by fructokinase: DOS48_10435.
* D-Fructose 1,6-bisphosphate => D-Fructose 6-phosphate. D-Fructose 1,6-bisphosphate + H2O <=> D-Fructose 6-phosphate + Orthophosphate (R00762, EC 3.1.3.11). Catalysed by fructose-1,6-bisphosphatase I: DOS48_12430.
* D-Fructose 1,6-bisphosphate <=> D-Glyceraldehyde 3-phosphate. D-Fructose 1,6-bisphosphate <=> Glycerone phosphate + D-Glyceraldehyde 3-phosphate (R01068, EC 4.1.2.13). Catalysed by fructose-bisphosphate aldolase, class I: DOS48_12435; fructose-bisphosphate aldolase / 2-amino-3,7-dideoxy-D-threo-hept-6-ulosonate synthase: DOS48_06125.
* D-Glyceraldehyde 3-phosphate <=> Glycerone phosphate (R01015, EC 5.3.1.1). Catalysed by triosephosphate isomerase (TIM): tpiA (DOS48_03235).
* D-Fructose 1-phosphate <=> Glycerone phosphate + D-Glyceraldehyde (R02568, EC 4.1.2.13). Catalysed by fructose-bisphosphate aldolase, class I: DOS48_12435; fructose-bisphosphate aldolase / 2-amino-3,7-dideoxy-D-threo-hept-6-ulosonate synthase: DOS48_06125.

Compounds on the reference map, across all species
D-Fructose 6-phosphate; D-Fructose; GDP-mannose; Glycerone phosphate; D-Glyceraldehyde 3-phosphate; D-Mannose; (S)-Lactate; L-Sorbose; alpha-D-Glucose; D-Mannose 6-phosphate; GDP-L-fucose; D-Fructose 1,6-bisphosphate; Mannitol; (S)-Lactaldehyde; Mannan; L-Rhamnose; D-Glyceraldehyde; D-Mannose 1-phosphate; D-Mannitol 1-phosphate; beta-D-Fructose 2,6-bisphosphate; D-Sorbitol; L-Rhamnulose; GDP-D-mannuronate; L-Fucose; D-Fructose 1-phosphate; Sorbitol 6-phosphate; L-Fuculose 1-phosphate; L-Rhamnulose 1-phosphate; GDP-4-dehydro-6-deoxy-D-mannose; Fructan; D-Allose; L-Fuconate; L-Fuculose; (Alginate)n; L-Rhamnonate; L-Rhamnofuranose; 1,4-beta-D-Mannan; Sorbose 1-phosphate; D-Allose 6-phosphate; GDP-6-deoxy-D-talose; L-Fucose 1-phosphate; L-Rhamnono-1,4-lactone; GDP-6-deoxy-D-mannose; beta-D-Fructose 2-phosphate; 2-Dehydro-3-deoxy-L-fuconate; 2-Dehydro-3-deoxy-L-rhamnonate; (beta-D-Mannuronate)n; Oligouronide with 4-deoxy-alpha-L-erythro-hex-4-enopyranuronosyl group; ADP-mannose; 2-(alpha-D-Mannosyl)-3-phosphoglycerate; 2-O-(alpha-D-Mannosyl)-D-glycerate; L-Fucono-1,5-lactone; D-Allulose 6-phosphate; 2,4-Diketo-3-deoxy-L-fuconate; beta-L-Fucopyranose

Related pathways
* Glycolysis / Gluconeogenesis; Galactose metabolism; Ascorbate and aldarate metabolism; Amino sugar and nucleotide sugar metabolism; Pyruvate metabolism
